Organism: Clostridium tetani E88. Proteins placed by automatic annotation (unreviewed entries).

Sub-pathway: CoA from (R)-pantothenate
Step 3 of 5: phosphopantothenoylcysteine decarboxylase (EC 4.1.1.36); phosphopantothenate--cysteine ligase (CTP) (EC 6.3.2.5). Genes: coaBC (CTC_01217, Q895Q4)
  N-[(R)-4-phosphopantothenoyl]-L-cysteine + H(+) = (R)-4'-phosphopantetheine + CO2 [RHEA:16793]
  (R)-4'-phosphopantothenate + L-cysteine + CTP = N-[(R)-4-phosphopantothenoyl]-L-cysteine + CMP + diphosphate + H(+) [RHEA:19397]

Pathway: coenzyme A biosynthesis (cofactor biosynthesis) in Clostridium tetani E88.
